Folate metabolism in Alloscardovia omnicolens F0580
Subsystem of AGORA2 Alloscardovia omnicolens F0580, a genome-scale metabolic model of Alloscardovia omnicolens F0580, version 2.01. It holds 18 reactions and 10 genes.

- meso-2,6-Diaminoheptanedioate + H2O + NADP+ ⇌ H+ + L-2-Amino-6-oxopimelate + NADPH + Ammonium in the cytosol. Meso-diaminopimelate D-dehydrogenase (EC 1.4.1.16), encoded by HMPREF9244_RS05080.
- Dihydroneopterin → 2-Amino-4-hydroxy-6-hydroxymethyl-7,8-dihydropteridine + glycolaldehyde in the cytosol. dihydroneopterin aldolase (EC 4.1.2.25), encoded by HMPREF9244_RS02985.
- 2-Amino-4-hydroxy-6-hydroxymethyl-7,8-dihydropteridine + 4-Aminobenzoate → Dihydropteroate + H2O in the cytosol. dihydropteroate synthase (EC 2.5.1.15), encoded by HMPREF9244_RS02980.
- ATP + Dihydropteroate + L-glutamate → ADP + 7,8-Dihydrofolate + H+ + phosphate in the cytosol. dihydrofolate synthase (EC 6.3.2.12), encoded by HMPREF9244_RS04750 and HMPREF9244_RS04750.
- 7,8-Dihydrofolate + NADP+ ⇌ Folate + NADPH in the cytosol. dihydrofolate reductase (EC 1.5.1.3), encoded by HMPREF9244_RS02155.
- 7,8-Dihydrofolate + H+ + NADPH ⇌ NADP+ + 5,6,7,8-Tetrahydrofolate in the cytosol. Dihydrofolate Reductase (EC 1.5.1.3), encoded by HMPREF9244_RS02155.
- ATP + L-glutamate + 5,6,7,8-Tetrahydrofolate → ADP + H+ + phosphate + Tetrahydrofolyl-[Glu](2) in the cytosol. TetrahydrofolateL-glutamate gamma-ligase (ADP-forming) (EC 6.3.2.17), encoded by HMPREF9244_RS04750 and HMPREF9244_RS04750.
- ATP + Formate + 5,6,7,8-Tetrahydrofolate → 10-Formyltetrahydrofolate + ADP + phosphate in the cytosol. Formate-Tetrahydrofolate Ligase (EC 6.3.2.17), encoded by HMPREF9244_RS00325.
- 10-Formyltetrahydrofolate + ATP + 4 L-glutamate → 10-formyltetrahydrofolate-[Glu](5) + ADP + 3 H2O + H+ + phosphate in the cytosol. Folylpolyglutamate Synthetase (10Fthf) (EC 6.3.2.17), encoded by HMPREF9244_RS04750 and HMPREF9244_RS04750.
- H2O + 5,10-Methenyltetrahydrofolate ⇌ 10-Formyltetrahydrofolate + H+ in the cytosol. Methenyltetrahydrofolate Cyclohydrolase (EC 3.5.4.9), encoded by HMPREF9244_RS00325 or (HMPREF9244_RS06205 and HMPREF9244_RS06205).
- 2-Amino-4-hydroxy-6-hydroxymethyl-7,8-dihydropteridine diphosphate + 4-Aminobenzoate → Dihydropteroate + Diphosphate in the cytosol. dihydropteroate synthase (EC 2.5.1.15), encoded by HMPREF9244_RS02980.
- 5-formyltetrahydrofolate(2-) + ATP → ADP + 5,10-Methenyltetrahydrofolate + phosphate in the cytosol. 5-Formethyltetrahydrofolate Cyclo-Ligase (EC 6.3.3.2), encoded by HMPREF9244_RS05155.
- 5,10-Methylenetetrahydrofolate + NADP+ ⇌ 5,10-Methenyltetrahydrofolate + NADPH in the cytosol. Methylenetetrahydrofolate Dehydrogenase (NADP) (EC 1.5.1.5), encoded by HMPREF9244_RS06205 and HMPREF9244_RS06205.
- 5-Methyltetrahydrofolate + NADP+ ⇌ 2 H+ + 5,10-Methylenetetrahydrofolate + NADPH in the cytosol. methylenetetrahydrofolate reductase NADPH2 (EC 1.5.1.20), encoded by HMPREF9244_RS07310.
- GTP + H2O → Formamidopyrimidine nucleoside triphosphate in the cytosol. GTP 7, 8-8, 9-Dihydrolase (EC 3.5.4.16), encoded by HMPREF9244_RS02975.
- Formamidopyrimidine nucleoside triphosphate + H2O → 2,5-Diaminopyrimidine nucleoside triphosphate + Formate + H+ in the cytosol. Formamidopyrimidine Nucleoside Triphosphate 7, 8-8, 9-Dihydrolase (EC 3.5.4.16), encoded by HMPREF9244_RS02975.
- 2,5-Diaminopyrimidine nucleoside triphosphate → 2,5-Diamino-6-(5-triphosphoryl-3,4-trihydroxy-2-oxopentyl)- amino-4-oxopyrimidine in the cytosol. GTP 7, 8-8, 9-Dihydrolase (EC 3.5.4.16), encoded by HMPREF9244_RS02975.
- 7,8-dihydroneopterin 3-triphosphate(4-) + H2O → 2,5-Diamino-6-(5-triphosphoryl-3,4-trihydroxy-2-oxopentyl)- amino-4-oxopyrimidine in the cytosol. 2-Amino-4-Hydroxy-6- (Erythro-1, 2, 3-Trihydroxypropyl) Dihydropteridine Triphosphate 7, 8-8, 9-Dihydrolase (EC 3.5.4.16), encoded by HMPREF9244_RS02975.

Genes: HMPREF9244_RS05080, HMPREF9244_RS02155, HMPREF9244_RS04750, HMPREF9244_RS02985, HMPREF9244_RS02980, HMPREF9244_RS05155, HMPREF9244_RS00325, HMPREF9244_RS07310, HMPREF9244_RS06205, HMPREF9244_RS02975